Regulon: Lus10037818.g targets
Species: Linum usitatissimum
Database: PlantRegMap
Method: promoter scan with the factor's binding motif, no further support

Genes with the motif in their promoter (599):
Lus10038488.g, Lus10037773.g, Lus10007963.g, Lus10039187.g, Lus10026277.g, Lus10037579.g, Lus10012608.g, Lus10020871.g, Lus10019221.g, Lus10020783.g, Lus10009800.g, Lus10009728.g, Lus10007349.g, Lus10019341.g, Lus10039899.g, Lus10010142.g, Lus10010969.g, Lus10001955.g, Lus10024596.g, Lus10017134.g, Lus10011104.g, Lus10010947.g, Lus10032500.g, Lus10038011.g, Lus10037721.g,
Lus10033574.g, Lus10015125.g, Lus10013404.g, Lus10014023.g, Lus10040660.g, Lus10035316.g, Lus10011431.g, Lus10007327.g, Lus10010381.g, Lus10036261.g, Lus10033409.g, Lus10034823.g, Lus10035542.g, Lus10042104.g, Lus10026094.g, Lus10015773.g, Lus10000490.g, Lus10040593.g, Lus10020707.g, Lus10031381.g, Lus10007493.g, Lus10015109.g, Lus10021203.g, Lus10005766.g, Lus10024439.g,
Lus10022996.g, Lus10019826.g, Lus10003658.g, Lus10014925.g, Lus10029815.g, Lus10041849.g, Lus10023357.g, Lus10001907.g, Lus10015161.g, Lus10007126.g, Lus10009575.g, Lus10038312.g, Lus10027879.g, Lus10027982.g, Lus10010184.g, Lus10027153.g, Lus10039501.g, Lus10025217.g, Lus10038830.g, Lus10007295.g, Lus10037032.g, Lus10037329.g, Lus10028162.g, Lus10021157.g, Lus10038696.g,
Lus10022538.g, Lus10042083.g, Lus10005190.g, Lus10005120.g, Lus10009418.g, Lus10024311.g, Lus10033324.g, Lus10030347.g, Lus10036420.g, Lus10020346.g, Lus10018443.g, Lus10011565.g, Lus10026802.g, Lus10037045.g, Lus10026217.g, Lus10020282.g, Lus10026144.g, Lus10034967.g, Lus10031871.g, Lus10013665.g, Lus10031549.g, Lus10008512.g, Lus10013060.g, Lus10003001.g, Lus10016829.g,
Lus10019977.g, Lus10042632.g, Lus10018473.g, Lus10041830.g, Lus10031487.g, Lus10011583.g, Lus10039852.g, Lus10002935.g, Lus10042788.g, Lus10035250.g, Lus10028819.g, Lus10010581.g, Lus10008701.g, Lus10004056.g, Lus10001038.g, Lus10008198.g, Lus10033325.g, Lus10012857.g, Lus10039674.g, Lus10012896.g, Lus10003160.g, Lus10040336.g, Lus10031138.g, Lus10006483.g, Lus10014109.g,
Lus10039844.g, Lus10011203.g, Lus10020067.g, Lus10026680.g, Lus10021363.g, Lus10000538.g, Lus10028241.g, Lus10042997.g, Lus10024808.g, Lus10011872.g, Lus10006440.g, Lus10033684.g, Lus10041195.g, Lus10040446.g, Lus10002565.g, Lus10020820.g, Lus10019166.g, Lus10041224.g, Lus10006631.g, Lus10037664.g, Lus10001544.g, Lus10007587.g, Lus10015392.g, Lus10033526.g, Lus10007175.g,
Lus10010401.g, Lus10026657.g, Lus10039380.g, Lus10017597.g, Lus10019242.g, Lus10006745.g, Lus10023674.g, Lus10016193.g, Lus10016249.g, Lus10027853.g, Lus10001245.g, Lus10020939.g, Lus10016834.g, Lus10003169.g, Lus10030550.g, Lus10004647.g, Lus10014649.g, Lus10035585.g, Lus10031581.g, Lus10038849.g, Lus10020511.g, Lus10025019.g, Lus10013028.g, Lus10009460.g, Lus10002750.g,
Lus10039828.g, Lus10030440.g, Lus10033378.g, Lus10000678.g, Lus10018877.g, Lus10040331.g, Lus10028703.g, Lus10027856.g, Lus10008714.g, Lus10024031.g, Lus10027022.g, Lus10035290.g, Lus10000662.g, Lus10030222.g, Lus10015483.g, Lus10029454.g, Lus10028523.g, Lus10004419.g, Lus10041164.g, Lus10033043.g, Lus10006802.g, Lus10030731.g, Lus10012488.g, Lus10014333.g, Lus10006422.g,
Lus10012131.g, Lus10020944.g, Lus10006691.g, Lus10042498.g, Lus10027081.g, Lus10027242.g, Lus10006205.g, Lus10026642.g, Lus10031178.g, Lus10025020.g, Lus10031987.g, Lus10035431.g, Lus10012128.g, Lus10006425.g, Lus10001380.g, Lus10041163.g, Lus10011604.g, Lus10004113.g, Lus10013065.g, Lus10028120.g, Lus10025134.g, Lus10014283.g, Lus10012828.g, Lus10032936.g, Lus10018396.g,
Lus10019824.g, Lus10037959.g, Lus10020395.g, Lus10019648.g, Lus10041470.g, Lus10020605.g, Lus10013537.g, Lus10025320.g, Lus10003955.g, Lus10012752.g, Lus10003410.g, Lus10017849.g, Lus10003975.g, Lus10013909.g, Lus10035130.g, Lus10017490.g, Lus10036638.g, Lus10035416.g, Lus10000749.g, Lus10005030.g, Lus10034102.g, Lus10024469.g, Lus10033035.g, Lus10042704.g, Lus10004013.g,
Lus10016828.g, Lus10035721.g, Lus10036304.g, Lus10032605.g, Lus10016658.g, Lus10036184.g, Lus10026379.g, Lus10033009.g, Lus10028757.g, Lus10041775.g, Lus10039018.g, Lus10001878.g, Lus10020515.g, Lus10013493.g, Lus10009764.g, Lus10037988.g, Lus10037613.g, Lus10007503.g, Lus10035506.g, Lus10014134.g, Lus10000530.g, Lus10024660.g, Lus10031016.g, Lus10029714.g, Lus10023531.g,
Lus10001458.g, Lus10006323.g, Lus10033211.g, Lus10009360.g, Lus10020458.g, Lus10017283.g, Lus10035134.g, Lus10030899.g, Lus10006633.g, Lus10020509.g, Lus10011765.g, Lus10039881.g, Lus10012174.g, Lus10031355.g, Lus10038650.g, Lus10002343.g, Lus10036595.g, Lus10020455.g, Lus10029541.g, Lus10014062.g, Lus10012832.g, Lus10016884.g, Lus10034535.g, Lus10014177.g, Lus10019147.g,
Lus10039121.g, Lus10012834.g, Lus10023993.g, Lus10007450.g, Lus10017659.g, Lus10023789.g, Lus10016267.g, Lus10036979.g, Lus10003161.g, Lus10024293.g, Lus10002990.g, Lus10039107.g, Lus10014461.g, Lus10008860.g, Lus10019774.g, Lus10010815.g, Lus10026405.g, Lus10007424.g, Lus10029694.g, Lus10033969.g, Lus10020845.g, Lus10019894.g, Lus10016737.g, Lus10012868.g, Lus10001356.g,
Lus10015177.g, Lus10036101.g, Lus10015686.g, Lus10005306.g, Lus10005350.g, Lus10025464.g, Lus10011791.g, Lus10036911.g, Lus10041039.g, Lus10011031.g, Lus10041969.g, Lus10031149.g, Lus10014088.g, Lus10030008.g, Lus10024416.g, Lus10031506.g, Lus10022789.g, Lus10039426.g, Lus10017413.g, Lus10009526.g, Lus10041070.g, Lus10023159.g, Lus10011661.g, Lus10033518.g, Lus10020990.g,
Lus10034716.g, Lus10001721.g, Lus10018166.g, Lus10009347.g, Lus10006637.g, Lus10009935.g, Lus10004991.g, Lus10004459.g, Lus10039877.g, Lus10026419.g, Lus10023817.g, Lus10036054.g, Lus10019629.g, Lus10018806.g, Lus10008530.g, Lus10012829.g, Lus10010824.g, Lus10027855.g, Lus10026139.g, Lus10040877.g, Lus10003159.g, Lus10020713.g, Lus10016655.g, Lus10020735.g, Lus10005760.g,
Lus10028529.g, Lus10028797.g, Lus10029827.g, Lus10023264.g, Lus10006979.g, Lus10008884.g, Lus10028175.g, Lus10005569.g, Lus10006952.g, Lus10021392.g, Lus10039390.g, Lus10015222.g, Lus10012101.g, Lus10018306.g, Lus10004720.g, Lus10023025.g, Lus10020773.g, Lus10011299.g, Lus10015008.g, Lus10034824.g, Lus10018621.g, Lus10024942.g, Lus10029958.g, Lus10011008.g, Lus10028775.g,
Lus10042115.g, Lus10019282.g, Lus10008659.g, Lus10023287.g, Lus10014700.g, Lus10006746.g, Lus10014591.g, Lus10022839.g, Lus10023067.g, Lus10016572.g, Lus10011537.g, Lus10011597.g, Lus10017974.g, Lus10002839.g, Lus10026830.g, Lus10021282.g, Lus10017710.g, Lus10012010.g, Lus10013298.g, Lus10011907.g, Lus10023874.g, Lus10034401.g, Lus10037707.g, Lus10004993.g, Lus10037260.g,
Lus10019782.g, Lus10040096.g, Lus10017961.g, Lus10020751.g, Lus10017692.g, Lus10013841.g, Lus10003528.g, Lus10038896.g, Lus10040843.g, Lus10007918.g, Lus10029355.g, Lus10021461.g, Lus10035650.g, Lus10019625.g, Lus10040580.g, Lus10022336.g, Lus10002036.g, Lus10008016.g, Lus10013292.g, Lus10013212.g, Lus10020516.g, Lus10021938.g, Lus10005074.g, Lus10001556.g, Lus10018641.g,
Lus10001390.g, Lus10011202.g, Lus10014681.g, Lus10013738.g, Lus10027924.g, Lus10034622.g, Lus10025088.g, Lus10000519.g, Lus10033667.g, Lus10016362.g, Lus10041033.g, Lus10010887.g, Lus10042203.g, Lus10026298.g, Lus10005297.g, Lus10032848.g, Lus10040412.g, Lus10008266.g, Lus10030022.g, Lus10033912.g, Lus10039396.g, Lus10041718.g, Lus10040986.g, Lus10025445.g, Lus10023484.g,
Lus10035901.g, Lus10025563.g, Lus10038873.g, Lus10015989.g, Lus10027953.g, Lus10025562.g, Lus10039056.g, Lus10028146.g, Lus10000753.g, Lus10040695.g, Lus10002594.g, Lus10021756.g, Lus10013484.g, Lus10025628.g, Lus10031380.g, Lus10024802.g, Lus10006426.g, Lus10029486.g, Lus10013314.g, Lus10010963.g, Lus10007496.g, Lus10030308.g, Lus10004179.g, Lus10005042.g, Lus10034374.g,
Lus10012451.g, Lus10007438.g, Lus10010501.g, Lus10013485.g, Lus10028432.g, Lus10026784.g, Lus10027757.g, Lus10021454.g, Lus10024548.g, Lus10038751.g, Lus10032403.g, Lus10008559.g, Lus10025672.g, Lus10032598.g, Lus10006910.g, Lus10013739.g, Lus10003754.g, Lus10018205.g, Lus10019469.g, Lus10030028.g, Lus10015213.g, Lus10002354.g, Lus10015095.g, Lus10038480.g, Lus10029106.g,
Lus10021676.g, Lus10000677.g, Lus10004078.g, Lus10019900.g, Lus10005363.g, Lus10039520.g, Lus10039843.g, Lus10009631.g, Lus10020338.g, Lus10028537.g, Lus10033194.g, Lus10034743.g, Lus10008129.g, Lus10008536.g, Lus10003074.g, Lus10023172.g, Lus10017268.g, Lus10006216.g, Lus10001054.g, Lus10005989.g, Lus10013291.g, Lus10038070.g, Lus10037750.g, Lus10027249.g, Lus10005438.g,
Lus10038658.g, Lus10036060.g, Lus10037443.g, Lus10027029.g, Lus10037903.g, Lus10004145.g, Lus10016244.g, Lus10039010.g, Lus10009458.g, Lus10032166.g, Lus10005656.g, Lus10037002.g, Lus10027880.g, Lus10037706.g, Lus10019801.g, Lus10009491.g, Lus10037161.g, Lus10001714.g, Lus10031155.g, Lus10030540.g, Lus10006783.g, Lus10042396.g, Lus10031872.g, Lus10034205.g, Lus10008494.g,
Lus10030457.g, Lus10003764.g, Lus10010697.g, Lus10026081.g, Lus10002718.g, Lus10003972.g, Lus10014621.g, Lus10039002.g, Lus10029135.g, Lus10003116.g, Lus10042453.g, Lus10039849.g, Lus10039286.g, Lus10020108.g, Lus10005084.g, Lus10020849.g, Lus10010104.g, Lus10024123.g, Lus10024597.g, Lus10023326.g, Lus10026015.g, Lus10032161.g, Lus10025909.g, Lus10004723.g
